UDP-alpha-D-glucuronate biosynthesis in Oceanobacillus piezotolerans

Class: Nucleotide-sugar biosynthesis. Proteins placed by automatic annotation (unreviewed entries).

Sub-pathway: UDP-alpha-D-glucuronate from UDP-alpha-D-glucose
Step 1 of 1: UDP-glucose 6-dehydrogenase (EC 1.1.1.22). Genes: D8M04_07185 (A0A498DGA3)
  UDP-alpha-D-glucose + 2 NAD(+) + H2O = UDP-alpha-D-glucuronate + 2 NADH + 3 H(+) [RHEA:23596]
